MapMan bin: Protein translocation > chloroplast > outer envelope TOC translocation system
Species: Micromonas commoda
Database: MapMan bin assignment (PLAZA 5.0)
Identifier: 23.1.2
Parent bin: Protein translocation > chloroplast
Child terms with annotated genes: Protein translocation > chloroplast > outer envelope TOC translocation system > translocation channel (Toc75-III) (1); Protein translocation > chloroplast > outer envelope TOC translocation system > receptor GTPase (Toc90/120/132/159) (1); Protein translocation > chloroplast > outer envelope TOC translocation system > receptor GTPase (Toc33/Toc34) (1)

Protein translocation > chloroplast > outer envelope TOC translocation system > translocation channel (Toc75-III) (1):
- MCO13G202

Protein translocation > chloroplast > outer envelope TOC translocation system > receptor GTPase (Toc90/120/132/159) (1):
MCO13G455

Protein translocation > chloroplast > outer envelope TOC translocation system > receptor GTPase (Toc33/Toc34) (1):
MCO11G479
